Unassigned in Campylobacter troglodytis MIT 05 9149A
Subsystem of AGORA2 Campylobacter troglodytis MIT 05 9149A, a genome-scale metabolic model of Campylobacter troglodytis MIT 05 9149A, version 2.01. It holds 5 reactions and 3 genes.

reaction | equation | compartment | EC | gene rule | PMID
r0318i: Propanoate:CoA ligase (AMP-forming) irreversible | ATP + H+ + Propionate → Propinol adenylate + Diphosphate | cytosol | - | Campylobacter_troglodytis_MIT_05_9149A__.RAST.CDS.1928 | -
r0220: Propinol Adenylate:Coa Ligase (AMP-Forming) Ec:6.2.1.17 Ec:6.2.1.1 | Propinol adenylate + CoA ⇌ AMP + H+ + Propanoyl-CoA | cytosol | 6.2.1.17 | Campylobacter_troglodytis_MIT_05_9149A__.RAST.CDS.1928 | -
r0339: ATP:(R)-Glycerate 3-Phosphotransferase Ec:2.7.1.31 | ATP + D-glycerate → 3-Phospho-D-glycerate + ADP + H+ | cytosol | 2.7.1.31 | Campylobacter_troglodytis_MIT_05_9149A__.RAST.CDS.1259 | -
r0422: Isocitrate:NADP+ Oxidoreductase (Decarboxylating) Ec:1.1.1.42 | Isocitrate + NADP+ ⇌ oxalatosuccinate(3-) + H+ + NADPH | cytosol | 1.1.1.42 | Campylobacter_troglodytis_MIT_05_9149A__.RAST.CDS.1325 | -
r0082: Oxalosuccinate:NADP+ Oxidoreductase (Decarboxylating) Ec:1.1.1.42 | oxalatosuccinate(3-) + H+ → 2-Oxoglutarate + CO2 | cytosol | 1.1.1.42 | Campylobacter_troglodytis_MIT_05_9149A__.RAST.CDS.1325 | -

Genes: Campylobacter_troglodytis_MIT_05_9149A__.RAST.CDS.1325, Campylobacter_troglodytis_MIT_05_9149A__.RAST.CDS.1928, Campylobacter_troglodytis_MIT_05_9149A__.RAST.CDS.1259